Pathway: Homologous recombination - Corynebacterium testudinoris
KEGG pathway cted03440
Organism: Corynebacterium testudinoris (Prokaryotes > Bacteria > Actinomycetota > Corynebacterium)
Genes are placed on KEGG's reference pathway by orthology. The organism may not use every step.
Class: Genetic Information Processing > Replication and repair

Genes
CTEST_10435: single stranded DNA-binding protein [K03111]
ssb (CTEST_12745): single-strand binding protein [K03111]
recF (CTEST_00015): DNA replication and repair protein RecF [K03629]
recO (CTEST_09515): DNA replication and repair protein RecO [K03584]
recR (CTEST_01015): DNA replication and repair protein RecR [K06187]
recA (CTEST_07870): protein RecA [K03553]
polA (CTEST_05985): DNA polymerase I [K02335; EC 2.7.7.7]
ruvA (CTEST_07440): Holliday junction DNA helicase subunit RuvA [K03550]
ruvB (CTEST_07435): Holliday junction DNA helicase subunit RuvB [K03551; EC 5.6.2.4]
ruvC (CTEST_07445): Holliday junction endonuclease RuvC [K01159; EC 3.1.21.10]
recG (CTEST_05895): ATP-dependent DNA helicase RecG [K03655; EC 5.6.2.4]
dnaE (CTEST_08825): DNA-directed DNA polymerase III PolC [K02337; EC 2.7.7.7]
dnaN (CTEST_00010): DNA polymerase III, beta subunit [K02338; EC 2.7.7.7]
dnaX (CTEST_01005): DNA polymerase III, subunit gamma/tau [K02343; EC 2.7.7.7]
CTEST_09830: DNA polymerase III, delta subunit [K02340; EC 2.7.7.7]
holB (CTEST_01330): DNA polymerase III, delta subunit [K02341; EC 2.7.7.7]
dnaQ1 (CTEST_01030): Exonuclease [K02342; EC 2.7.7.7]
CTEST_05490: DNA polymerase III epsilon subunit-like 3'-5' exonuclease [K02342; EC 2.7.7.7]
CTEST_05755: DNA polymerase III epsilon subunit-like 3'-5' exonuclease [K02342; EC 2.7.7.7]
CTEST_08760: Exonuclease [K02342; EC 2.7.7.7]
priA (CTEST_07180): replication restart DNA helicase PriA [K04066; EC 5.6.2.4]
